Organism: Acanthocheilonema viteae. Proteins placed by automatic annotation (unreviewed entries).

Member: diphthine--ammonia ligase (EC 6.3.1.14). Genes: NAV_LOCUS3849 (A0A498SGF9)
  diphthine-[translation elongation factor 2] + NH4(+) + ATP = diphthamide-[translation elongation factor 2] + AMP + diphosphate + H(+) [RHEA:19753]
Member: 2-(3-amino-3-carboxypropyl)histidine synthase (EC 2.5.1.108). Genes: NAV_LOCUS6941 (A0A498SK46)
  L-histidyl-[translation elongation factor 2] + S-adenosyl-L-methionine = 2-[(3S)-amino-3-carboxypropyl]-L-histidyl-[translation elongation factor 2] + S-methyl-5'-thioadenosine + H(+) [RHEA:36783]
Member: diphthine methyl ester synthase (EC 2.1.1.314). Genes: NAV_LOCUS5983 (A0A498SJH7)
  2-[(3S)-amino-3-carboxypropyl]-L-histidyl-[translation elongation factor 2] + 4 S-adenosyl-L-methionine = diphthine methyl ester-[translation elongation factor 2] + 4 S-adenosyl-L-homocysteine + 3 H(+) [RHEA:42652]
Other members. Genes: NAV_LOCUS5901 (A0A498SH82)

Pathway: peptidyl-diphthamide biosynthesis (protein modification) in Acanthocheilonema viteae.
